One subsystem of 1944635.3 (emmamglass/ProbioticsAndWomensHealth), a genome-scale metabolic model of Sutterella seckii: 5 reactions and 6 genes.
The model file names no subsystems; reactions are grouped by the subsystem or pathway that their identifiers have in BiGG, VMH, KEGG or MetaCyc, so a group may be only a fragment of its pathway.
The model names genes by KEGG entries, such as lmoi:VV02_08280. These are probably homologs, not this organism's own genes.

reaction | equation | compartment | EC | gene rule | PMID
4-isopropenyl-7-methyloxepan-2-one lactonohydrolase | (4S,7R)-4-Isopropenyl-7-methyl-2-oxo-oxepanone + H2O -> (3S)-6-Hydroxy-3-isopropenyl-heptanoate + H+ | cytosol | 3.1.1.83 | lmoi:VV02_08280 | -
cis-2-Methyl-5-isopropylhexa-2,5-dienoyl-CoA hydro-lyase | cis-2-Methyl-5-isopropylhexa-2,5-dienoyl-CoA + H2O <-> 3-Hydroxy-2,6-dimethyl-5-methylene-heptanoyl-CoA | cytosol | 4.2.1.17 | zdf:AN401_12610 | -
trans-2-Methyl-5-isopropylhexa-2,5-dienoyl-CoA hydro-lyase | trans-2-Methyl-5-isopropylhexa-2,5-dienoyl-CoA + H2O <-> 3-Hydroxy-2,6-dimethyl-5-methylene-heptanoyl-CoA | cytosol | 4.2.1.17 | zdf:AN401_12610 | -
Perillyl-alcohol:NAD+ oxidoreductase | Perillyl alcohol + NAD <-> Perillaldehyde + NADH + H+ | cytosol | 1.1.1.144 | ag:AAC25032 | -
Aldehyde:NAD+ oxidoreductase | Perillaldehyde + H2O + NAD <-> Perillic acid + NADH + 2 H+ | cytosol | 1.2.1.3 | sutk:FG381_04580 or sutk:FG381_02705 or sld:T261_0279 | -

Subsystem: Limonene and pinene degradation